One subsystem of AGORA2 Brachyspira aalborgi PC4226IV, a genome-scale metabolic model of Brachyspira aalborgi PC4226IV, version 2.01: 3 reactions and 4 genes.

- NAD+ + Prephenate => 3-(4-hydroxyphenyl)pyruvate + CO2 + NADH in the cytosol. prephenate dehydrogenase (EC 1.3.1.12), encoded by Brachyspira_aalborgi_PC4226IV__.RAST.CDS.2144. MetaNetX MNXR4402.
- 2-Oxoglutarate + L-tyrosine <=> 3-(4-hydroxyphenyl)pyruvate + L-glutamate in the cytosol. Tyrosine Transaminase (EC 2.6.1.1, 2.6.1.5, 2.6.1.57, 2.6.1.9), encoded by (Brachyspira_aalborgi_PC4226IV__.RAST.CDS.619 or Brachyspira_aalborgi_PC4226IV__.RAST.CDS.239) or (unknown gene and Brachyspira_aalborgi_PC4226IV__.RAST.CDS.1164). KEGG R00734; MetaNetX MNXR105000.
- NADP+ + Prephenate => 3-(4-hydroxyphenyl)pyruvate + CO2 + NADPH in the cytosol. PrephenateNADP+ oxidoreductase(decarboxylating) (EC 1.3.1.13), encoded by Brachyspira_aalborgi_PC4226IV__.RAST.CDS.2144. MetaNetX MNXR4403.

Subsystem: Tyrosine metabolism